Organism: Polynucleobacter asymbioticus QLW-P1DMWA-1. Proteins placed by automatic annotation (unreviewed entries).

Sub-pathway: L-threonine from L-aspartate
Step 1 of 5: aspartate kinase (EC 2.7.2.4). Genes: Pnuc_0862 (A4SX66)
  L-aspartate + ATP = 4-phospho-L-aspartate + ADP [RHEA:23776]
Step 2 of 5: aspartate-semialdehyde dehydrogenase (EC 1.2.1.11). Genes: asd (Pnuc_0768, A4SWX2)
  L-aspartate 4-semialdehyde + phosphate + NADP(+) = 4-phospho-L-aspartate + NADPH + H(+) [RHEA:24284]
Step 4 of 5: homoserine kinase (EC 2.7.1.39). Genes: thrB (Pnuc_1713, A4SZL2)
  L-homoserine + ATP = O-phospho-L-homoserine + ADP + H(+) [RHEA:13985]
Step 5 of 5: threonine synthase (EC 4.2.3.1). Genes: Pnuc_0439 (A4SVZ5)
  O-phospho-L-homoserine + H2O = L-threonine + phosphate [RHEA:10840]

Not placed at a step:
Other members. Genes: Pnuc_0438 (A4SVZ4)

Pathway: L-threonine biosynthesis (amino-acid biosynthesis) in Polynucleobacter asymbioticus QLW-P1DMWA-1.
